Organism: Acer truncatum
Source: MapMan bin assignment (PLAZA 5.0)

Monofunctional enoyl-CoA hydratase (3):
Atru.chr1.2256, Atru.chr13.181, Atru.chr13.183

Monofunctionial hydroxyacyl-CoA dehydrogenase (1):
Atru.chr4.2905

MapMan bin: Lipid metabolism > lipid degradation > fatty acid degradation > alternative beta-oxidation
Identifier: 5.7.3.3
Parent bin: Lipid metabolism > lipid degradation > fatty acid degradation
Child terms with annotated genes: Lipid metabolism > lipid degradation > fatty acid degradation > alternative beta-oxidation > monofunctional enoyl-CoA hydratase (3); Lipid metabolism > lipid degradation > fatty acid degradation > alternative beta-oxidation > monofunctionial hydroxyacyl-CoA dehydrogenase (1)
